One subsystem of ecHepG2 (ecModels, ecHepG2), a genome-scale metabolic model of Homo sapiens: 356 reactions and 62 genes (part 2 of 2).

176. (reversible) (No5)
   1.8519e-05 prot_Q92604 [extracellular] + pmet_HMR_0158_REV [cytosol] -> butyryl-CoA [mitochondria] + L-carnitine [cytosol]
   Genes: LPGAT1

177. (reversible) (No6)
   1.8519e-05 prot_Q96N66 [extracellular] + pmet_HMR_0158_REV [cytosol] -> butyryl-CoA [mitochondria] + L-carnitine [cytosol]
   Genes: MBOAT7

178. (reversible) (No7)
   1.8519e-05 prot_Q5FWF5 [extracellular] + pmet_HMR_0158_REV [cytosol] -> butyryl-CoA [mitochondria] + L-carnitine [cytosol]
   Genes: ESCO1

179. (reversible) (No8)
   7.0146e-07 prot_P00533 [extracellular] + pmet_HMR_0158_REV [cytosol] -> butyryl-CoA [mitochondria] + L-carnitine [cytosol]
   Genes: EGFR

180. (reversible) (No9)
   5.0413e-07 prot_Q9NWU1 [extracellular] + pmet_HMR_0158_REV [cytosol] -> butyryl-CoA [mitochondria] + L-carnitine [cytosol]
   Genes: OXSM

181. (reversible) (No10)
   1.8519e-05 prot_Q9NRZ7 [extracellular] + pmet_HMR_0158_REV [cytosol] -> butyryl-CoA [mitochondria] + L-carnitine [cytosol]
   Genes: AGPAT3

182. (reversible) (No11)
   5.0413e-07 prot_O00400 [extracellular] + pmet_HMR_0158_REV [cytosol] -> butyryl-CoA [mitochondria] + L-carnitine [cytosol]
   Genes: SLC33A1

183. (reversible) (No12)
   1.8519e-05 prot_Q9H5J4 [extracellular] + pmet_HMR_0158_REV [cytosol] -> butyryl-CoA [mitochondria] + L-carnitine [cytosol]
   Genes: ELOVL6

184. (reversible) (No13)
   1.8519e-05 prot_Q56NI9 [extracellular] + pmet_HMR_0158_REV [cytosol] -> butyryl-CoA [mitochondria] + L-carnitine [cytosol]
   Genes: ESCO2

185. (reversible) (No14)
   0.00038389 prot_Q643R3 [extracellular] + pmet_HMR_0158_REV [cytosol] -> butyryl-CoA [mitochondria] + L-carnitine [cytosol]
   Genes: LPCAT4

186. (reversible) (No15)
   2.0966e-06 prot_O43820 [extracellular] + pmet_HMR_0158_REV [cytosol] -> butyryl-CoA [mitochondria] + L-carnitine [cytosol]
   Genes: HYAL3

187. (reversible) (No16)
   1.8519e-05 prot_Q9NXB9 [extracellular] + pmet_HMR_0158_REV [cytosol] -> butyryl-CoA [mitochondria] + L-carnitine [cytosol]
   Genes: ELOVL2

188. HMR_3762
   2-methyl-3-oxopropanoate [cytosol] -> 2-methyl-3-oxopropanoate [mitochondria]

189. (reversible)
   2-methyl-3-oxopropanoate [mitochondria] -> 2-methyl-3-oxopropanoate [cytosol]

190. HMR_3825
   aspartate [mitochondria] + glutamate [cytosol] + H+ [cytosol] -> aspartate [cytosol] + glutamate [mitochondria] + H+ [mitochondria]
   Genes: SLC25A13 or SLC25A12

191. (reversible)
   3-sulfinoalanine [mitochondria] + aspartate [cytosol] -> 3-sulfinoalanine [cytosol] + aspartate [mitochondria]
   Genes: SLC25A13 or SLC25A12

192. HMR_3863
   3-sulfinoalanine [cytosol] + aspartate [mitochondria] -> 3-sulfinoalanine [mitochondria] + aspartate [cytosol]
   Genes: SLC25A13 or SLC25A12

193. HMR 3864
   3-sulfinoalanine [mitochondria] + glutamate [cytosol] + H+ [cytosol] -> 3-sulfinoalanine [cytosol] + glutamate [mitochondria] + H+ [mitochondria]
   Genes: SLC25A13 or SLC25A12

194. HMR_4692
   4-aminobutyrate [cytosol] -> 4-aminobutyrate [mitochondria]

195. (reversible)
   4-aminobutyrate [mitochondria] -> 4-aminobutyrate [cytosol]

196. HMR_4720
   pantetheine [cytosol] -> pantetheine [mitochondria]

197. (reversible)
   pantetheine [mitochondria] -> pantetheine [cytosol]

198. HMR_4729
   N-pantothenoylcysteine [cytosol] -> N-pantothenoylcysteine [mitochondria]

199. (reversible)
   N-pantothenoylcysteine [mitochondria] -> N-pantothenoylcysteine [cytosol]

200. HMR_4743
   5-aminolevulinate [cytosol] -> 5-aminolevulinate [mitochondria]

201. (reversible)
   5-aminolevulinate [mitochondria] -> 5-aminolevulinate [cytosol]

202. HMR 4756
   protoporphyrin [cytosol] -> protoporphyrin [mitochondria]
   Genes: ABCB6

203. (reversible)
   protoporphyrin [mitochondria] -> protoporphyrin [cytosol]
   Genes: ABCB6

204. HMR_4760
   heme [cytosol] -> heme [mitochondria]
   Genes: ABCB6

205. (reversible)
   heme [mitochondria] -> heme [cytosol]
   Genes: ABCB6

206. HMR_4944
   formate [cytosol] -> formate [mitochondria]
   Genes: SLC19A1

207. (reversible)
   formate [mitochondria] -> formate [cytosol]
   Genes: SLC19A1

208. HMR_5015
   (R)-3-hydroxybutanoate [mitochondria] + H+ [cytosol] -> (R)-3-hydroxybutanoate [cytosol] + H+ [mitochondria]

209. HMR_5016
   (R)-3-hydroxybutanoate [cytosol] + H+ [cytosol] -> (R)-3-hydroxybutanoate [mitochondria] + H+ [mitochondria]
   Genes: SLC16A1

210. HMR_5031
   adenosine [cytosol] -> adenosine [mitochondria]
   Genes: SLC29A1

211. (reversible)
   adenosine [mitochondria] -> adenosine [cytosol]
   Genes: SLC29A1

212. HMR_5033
   thymidine [cytosol] -> thymidine [mitochondria]
   Genes: SLC29A1

213. (reversible)
   thymidine [mitochondria] -> thymidine [cytosol]
   Genes: SLC29A1

214. HMR_5046
   cholesterol [lysosome] -> cholesterol [mitochondria]
   Genes: STARD3

215. (reversible)
   cholesterol [mitochondria] -> cholesterol [lysosome]
   Genes: STARD3

216. HMR_5099
   H+ [cytosol] + tyrosine [cytosol] -> H+ [mitochondria] + tyrosine [mitochondria]

217. (reversible)
   H+ [mitochondria] + tyrosine [mitochondria] -> H+ [cytosol] + tyrosine [cytosol]

218. HMR_5105
   H+ [cytosol] + ornithine [mitochondria] -> H+ [mitochondria] + ornithine [cytosol]
   Genes: SLC25A15

219. HMR_6301
   H+ [cytosol] + lysine [mitochondria] + ornithine [cytosol] -> H+ [mitochondria] + lysine [cytosol] + ornithine [mitochondria]
   Genes: SLC25A15

220. HMR_6302
   H+ [cytosol] + lysine [cytosol] + ornithine [mitochondria] -> H+ [mitochondria] + lysine [mitochondria] + ornithine [cytosol]
   Genes: SLC25A15

221. HMR_6321
   H+ [cytosol] + lysine [mitochondria] -> H+ [mitochondria] + lysine [cytosol]
   Genes: SLC25A15

222. HMR_6307
   arginine [mitochondria] + H+ [cytosol] + ornithine [cytosol] -> arginine [cytosol] + H+ [mitochondria] + ornithine [mitochondria]
   Genes: SLC25A15

223. HMR_6308
   arginine [cytosol] + H+ [cytosol] + ornithine [mitochondria] -> arginine [mitochondria] + H+ [mitochondria] + ornithine [cytosol]
   Genes: SLC25A15

224. HMR_6324
   arginine [mitochondria] + H+ [cytosol] -> arginine [cytosol] + H+ [mitochondria]
   Genes: SLC25A15

225. HMR_6323
   arginine [cytosol] + H+ [cytosol] -> arginine [mitochondria] + H+ [mitochondria]
   Genes: SLC25A15

226. HMR_6314
   H+ [cytosol] + histidine [mitochondria] + ornithine [cytosol] -> H+ [mitochondria] + histidine [cytosol] + ornithine [mitochondria]
   Genes: SLC25A15

227. HMR_6313
   H+ [cytosol] + histidine [cytosol] + ornithine [mitochondria] -> H+ [mitochondria] + histidine [mitochondria] + ornithine [cytosol]
   Genes: SLC25A15

228. HMR_6317
   citrulline [mitochondria] + H+ [cytosol] + ornithine [cytosol] -> citrulline [cytosol] + H+ [mitochondria] + ornithine [mitochondria]
   Genes: SLC25A15

229. HMR_6318
   citrulline [cytosol] + H+ [cytosol] + ornithine [mitochondria] -> citrulline [mitochondria] + H+ [mitochondria] + ornithine [cytosol]
   Genes: SLC25A15

230. HMR_6327
   citrulline [mitochondria] + H+ [cytosol] -> citrulline [cytosol] + H+ [mitochondria]
   Genes: SLC25A15

231. HMR_5109
   H+ [cytosol] + leucine [cytosol] -> H+ [mitochondria] + leucine [mitochondria]

232. (reversible)
   H+ [mitochondria] + leucine [mitochondria] -> H+ [cytosol] + leucine [cytosol]

233. HMR_5227
   apocytochrome-C [cytosol] -> apocytochrome-C [mitochondria]

234. (reversible)
   apocytochrome-C [mitochondria] -> apocytochrome-C [cytosol]

235. HMR_5292
   acetate [cytosol] -> acetate [mitochondria]
   Genes: SLC16A13

236. (reversible)
   acetate [mitochondria] -> acetate [cytosol]
   Genes: SLC16A13

237. HMR_5304
   dTMP [cytosol] -> dTMP [mitochondria]

238. (reversible)
   dTMP [mitochondria] -> dTMP [cytosol]

239. HMR_5348
   2-oxobutyrate [cytosol] + H+ [cytosol] -> 2-oxobutyrate [mitochondria] + H+ [mitochondria]
   Genes: SLC16A6 or SLC16A3 or SLC16A1 or SLC16A4 or SLC16A5

240. HMR_5349
   2-oxobutyrate [mitochondria] + H+ [cytosol] -> 2-oxobutyrate [cytosol] + H+ [mitochondria]
   Genes: SLC16A6 or SLC16A3 or SLC16A1 or SLC16A4 or SLC16A5

241. HMR_5411
   H+ [cytosol] + L-lactate [cytosol] -> H+ [mitochondria] + L-lactate [mitochondria]
   Genes: SLC16A1

242. (reversible)
   H+ [mitochondria] + L-lactate [mitochondria] -> H+ [cytosol] + L-lactate [cytosol]
   Genes: SLC16A1

243. HMR_6332
   ATP [mitochondria] + dADP [cytosol] -> ATP [cytosol] + dADP [mitochondria]
   Genes: SLC25A19

244. HMR_7804
   dADP [mitochondria] + dCDP [cytosol] -> dADP [cytosol] + dCDP [mitochondria]
   Genes: SLC25A19

245. HMR_6335
   ADP [mitochondria] + dADP [cytosol] -> ADP [cytosol] + dADP [mitochondria]
   Genes: SLC25A19

246. HMR_7806
   dADP [mitochondria] + dGDP [cytosol] -> dADP [cytosol] + dGDP [mitochondria]
   Genes: SLC25A19

247. HMR_7812
   dADP [cytosol] + dUDP [mitochondria] -> dADP [mitochondria] + dUDP [cytosol]
   Genes: SLC25A19

248. HMR_7831
   dADP [mitochondria] + dUTP [cytosol] -> dADP [cytosol] + dUTP [mitochondria]
   Genes: SLC25A19

249. HMR_7820
   dADP [cytosol] + dTDP [mitochondria] -> dADP [mitochondria] + dTDP [cytosol]
   Genes: SLC25A19

250. HMR_7838
   dADP [mitochondria] + dTTP [cytosol] -> dADP [cytosol] + dTTP [mitochondria]
   Genes: SLC25A19

251. (reversible)
   dADP [cytosol] + dCDP [mitochondria] -> dADP [mitochondria] + dCDP [cytosol]
   Genes: SLC25A19

252. HMR_7844
   dADP [mitochondria] + dCTP [cytosol] -> dADP [cytosol] + dCTP [mitochondria]
   Genes: SLC25A19

253. (reversible)
   dADP [cytosol] + dGDP [mitochondria] -> dADP [mitochondria] + dGDP [cytosol]
   Genes: SLC25A19

254. HMR_7847
   dADP [mitochondria] + dGTP [cytosol] -> dADP [cytosol] + dGTP [mitochondria]
   Genes: SLC25A19

255. HMR_7854
   dADP [mitochondria] + dATP [cytosol] -> dADP [cytosol] + dATP [mitochondria]
   Genes: SLC25A19

256. (reversible)
   dADP [mitochondria] + dUDP [cytosol] -> dADP [cytosol] + dUDP [mitochondria]
   Genes: SLC25A19

257. HMR_7808
   dTDP [cytosol] + dUDP [mitochondria] -> dTDP [mitochondria] + dUDP [cytosol]
   Genes: SLC25A19

258. HMR_7818
   dGDP [cytosol] + dTDP [mitochondria] -> dGDP [mitochondria] + dTDP [cytosol]
   Genes: SLC25A19

259. HMR_7829
   dGDP [mitochondria] + dUTP [cytosol] -> dGDP [cytosol] + dUTP [mitochondria]
   Genes: SLC25A19

260. HMR_6333
   ATP [mitochondria] + dGDP [cytosol] -> ATP [cytosol] + dGDP [mitochondria]
   Genes: SLC25A19

261. HMR_7837
   dGDP [mitochondria] + dTTP [cytosol] -> dGDP [cytosol] + dTTP [mitochondria]
   Genes: SLC25A19

262. HMR_6336
   ADP [mitochondria] + dGDP [cytosol] -> ADP [cytosol] + dGDP [mitochondria]
   Genes: SLC25A19

263. HMR_7843
   dCTP [cytosol] + dGDP [mitochondria] -> dCTP [mitochondria] + dGDP [cytosol]
   Genes: SLC25A19

264. HMR_7810
   dGDP [cytosol] + dUDP [mitochondria] -> dGDP [mitochondria] + dUDP [cytosol]
   Genes: SLC25A19

265. HMR_7851
   dGDP [mitochondria] + dGTP [cytosol] -> dGDP [cytosol] + dGTP [mitochondria]
   Genes: SLC25A19

266. HMR_7824
   dCDP [mitochondria] + dGDP [cytosol] -> dCDP [cytosol] + dGDP [mitochondria]
   Genes: SLC25A19

267. HMR_7814
   dCDP [cytosol] + dUDP [mitochondria] -> dCDP [mitochondria] + dUDP [cytosol]
   Genes: SLC25A19

268. HMR_7830
   dATP [cytosol] + dCDP [mitochondria] -> dATP [mitochondria] + dCDP [cytosol]
   Genes: SLC25A19

269. HMR_7822
   dCDP [cytosol] + dTDP [mitochondria] -> dCDP [mitochondria] + dTDP [cytosol]
   Genes: SLC25A19

270. HMR_7832
   dCDP [mitochondria] + dUTP [cytosol] -> dCDP [cytosol] + dUTP [mitochondria]
   Genes: SLC25A19

271. HMR_7825
   ADP [mitochondria] + dCDP [cytosol] -> ADP [cytosol] + dCDP [mitochondria]
   Genes: SLC25A19

272. HMR_7840
   dCDP [mitochondria] + dTTP [cytosol] -> dCDP [cytosol] + dTTP [mitochondria]
   Genes: SLC25A19

273. HMR_7826
   ATP [mitochondria] + dCDP [cytosol] -> ATP [cytosol] + dCDP [mitochondria]
   Genes: SLC25A19

274. HMR_7841
   dCDP [mitochondria] + dCTP [cytosol] -> dCDP [cytosol] + dCTP [mitochondria]
   Genes: SLC25A19

275. (reversible)
   dCDP [cytosol] + dGDP [mitochondria] -> dCDP [mitochondria] + dGDP [cytosol]
   Genes: SLC25A19

276. HMR_7852
   dCDP [mitochondria] + dGTP [cytosol] -> dCDP [cytosol] + dGTP [mitochondria]
   Genes: SLC25A19

277. (reversible)
   dCDP [mitochondria] + dUDP [cytosol] -> dCDP [cytosol] + dUDP [mitochondria]
   Genes: SLC25A19

278. HMR_7828
   dUDP [mitochondria] + dUTP [cytosol] -> dUDP [cytosol] + dUTP [mitochondria]
   Genes: SLC25A19

279. HMR_6334
   ATP [mitochondria] + dUDP [cytosol] -> ATP [cytosol] + dUDP [mitochondria]
   Genes: SLC25A19

280. HMR_7835
   dTTP [cytosol] + dUDP [mitochondria] -> dTTP [mitochondria] + dUDP [cytosol]
   Genes: SLC25A19

281. HMR_6337
   ADP [mitochondria] + dUDP [cytosol] -> ADP [cytosol] + dUDP [mitochondria]
   Genes: SLC25A19

282. HMR_7839
   dATP [cytosol] + dUDP [mitochondria] -> dATP [mitochondria] + dUDP [cytosol]
   Genes: SLC25A19

283. (reversible)
   dTDP [mitochondria] + dUDP [cytosol] -> dTDP [cytosol] + dUDP [mitochondria]
   Genes: SLC25A19

284. HMR_7815
   ATP [mitochondria] + dTDP [cytosol] -> ATP [cytosol] + dTDP [mitochondria]
   Genes: SLC25A19

285. HMR_7827
   dTDP [mitochondria] + dUTP [cytosol] -> dTDP [cytosol] + dUTP [mitochondria]
   Genes: SLC25A19

286. HMR_7816
   ADP [mitochondria] + dTDP [cytosol] -> ADP [cytosol] + dTDP [mitochondria]
   Genes: SLC25A19

287. HMR_7836
   dTDP [mitochondria] + dTTP [cytosol] -> dTDP [cytosol] + dTTP [mitochondria]
   Genes: SLC25A19

288. (reversible)
   dGDP [mitochondria] + dTDP [cytosol] -> dGDP [cytosol] + dTDP [mitochondria]
   Genes: SLC25A19

289. HMR_7848
   dATP [cytosol] + dTDP [mitochondria] -> dATP [mitochondria] + dTDP [cytosol]
   Genes: SLC25A19

290. (reversible)
   dADP [mitochondria] + dTDP [cytosol] -> dADP [cytosol] + dTDP [mitochondria]
   Genes: SLC25A19

291. HMR_7850
   dGTP [cytosol] + dTDP [mitochondria] -> dGTP [mitochondria] + dTDP [cytosol]
   Genes: SLC25A19

292. (reversible)
   dCDP [mitochondria] + dTDP [cytosol] -> dCDP [cytosol] + dTDP [mitochondria]
   Genes: SLC25A19

293. HMR_7842
   dCTP [cytosol] + dUDP [mitochondria] -> dCTP [mitochondria] + dUDP [cytosol]
   Genes: SLC25A19

294. (reversible)
   dGDP [mitochondria] + dUDP [cytosol] -> dGDP [cytosol] + dUDP [mitochondria]
   Genes: SLC25A19

295. HMR_7849
   dGTP [cytosol] + dUDP [mitochondria] -> dGTP [mitochondria] + dUDP [cytosol]
   Genes: SLC25A19

296. HMR_7853
   dATP [cytosol] + dGDP [mitochondria] -> dATP [mitochondria] + dGDP [cytosol]
   Genes: SLC25A19

297. HMR_6438
   3-carboxy-alpha-chromanol [cytosol] -> 3-carboxy-alpha-chromanol [mitochondria]

298. (reversible)
   3-carboxy-alpha-chromanol [mitochondria] -> 3-carboxy-alpha-chromanol [cytosol]

299. HMR_6618
   H+ [cytosol] + thioredoxin [cytosol] -> H+ [mitochondria] + thioredoxin [mitochondria]

300. (reversible)
   H+ [mitochondria] + thioredoxin [mitochondria] -> H+ [cytosol] + thioredoxin [cytosol]

301. HMR_6620
   H+ [cytosol] + oxidized thioredoxin [cytosol] -> H+ [mitochondria] + oxidized thioredoxin [mitochondria]

302. (reversible)
   H+ [mitochondria] + oxidized thioredoxin [mitochondria] -> H+ [cytosol] + oxidized thioredoxin [cytosol]

303. HMR_6890
   4-hydroxybenzoate [cytosol] -> 4-hydroxybenzoate [mitochondria]

304. (reversible)
   4-hydroxybenzoate [mitochondria] -> 4-hydroxybenzoate [cytosol]

305. HMR_6902
   all-trans-decaprenyl-diphosphate [cytosol] -> all-trans-decaprenyl-diphosphate [mitochondria]

306. (reversible)
   all-trans-decaprenyl-diphosphate [mitochondria] -> all-trans-decaprenyl-diphosphate [cytosol]

307. HMR_7719
   uridine [cytosol] -> uridine [mitochondria]
   Genes: SLC29A1

308. (reversible)
   uridine [mitochondria] -> uridine [cytosol]
   Genes: SLC29A1

309. HMR 7758
   choloyl-CoA [cytosol] + H+ [cytosol] -> choloyl-CoA [mitochondria] + H+ [mitochondria]
   Genes: DBI

310. (reversible)
   choloyl-CoA [mitochondria] + H+ [mitochondria] -> choloyl-CoA [cytosol] + H+ [cytosol]
   Genes: DBI

311. HMR_7995
   vitamin D2 [cytosol] -> vitamin D2 [mitochondria]

312. (reversible)
   vitamin D2 [mitochondria] -> vitamin D2 [cytosol]

313. HMR_8009
   calcidiol [cytosol] -> calcidiol [mitochondria]

314. (reversible)
   calcidiol [mitochondria] -> calcidiol [cytosol]

315. HMR_8356
   acetaldehyde [cytosol] -> acetaldehyde [mitochondria]

316. (reversible)
   acetaldehyde [mitochondria] -> acetaldehyde [cytosol]

317. HMR_8365
   acetone [cytosol] + H+ [cytosol] -> acetone [mitochondria] + H+ [mitochondria]
   Genes: SLC16A1

318. (reversible)
   acetone [mitochondria] + H+ [mitochondria] -> acetone [cytosol] + H+ [cytosol]
   Genes: SLC16A1

319. HMR_8411
   O2- [cytosol] -> O2- [mitochondria]

320. (reversible)
   O2- [mitochondria] -> O2- [cytosol]

321. HMR_8438
   dimethylglycine [cytosol] -> dimethylglycine [mitochondria]

322. (reversible)
   dimethylglycine [mitochondria] -> dimethylglycine [cytosol]

323. HMR 8505
   lactaldehyde [cytosol] -> lactaldehyde [mitochondria]

324. (reversible)
   lactaldehyde [mitochondria] -> lactaldehyde [cytosol]

325. HMR 8510
   (R)-S-lactoylglutathione [cytosol] -> (R)-S-lactoylglutathione [mitochondria]

326. (reversible)
   (R)-S-lactoylglutathione [mitochondria] -> (R)-S-lactoylglutathione [cytosol]

327. HMR_8513
   D-lactate [cytosol] + H+ [cytosol] -> D-lactate [mitochondria] + H+ [mitochondria]
   Genes: SLC16A1

328. (reversible)
   D-lactate [mitochondria] + H+ [mitochondria] -> D-lactate [cytosol] + H+ [cytosol]
   Genes: SLC16A1

329. HMR_8562
   indole-3-acetaldehyde [cytosol] -> indole-3-acetaldehyde [mitochondria]

330. (reversible)
   indole-3-acetaldehyde [mitochondria] -> indole-3-acetaldehyde [cytosol]

331. HMR_8657
   choline [cytosol] -> choline [mitochondria]

332. (reversible)
   choline [mitochondria] -> choline [cytosol]

333. HMR 8776
   hydroxypyruvate [cytosol] -> hydroxypyruvate [mitochondria]

334. (reversible)
   hydroxypyruvate [mitochondria] -> hydroxypyruvate [cytosol]

335. HMR_8785
   imidazole-4-acetaldehyde [cytosol] -> imidazole-4-acetaldehyde [mitochondria]

336. (reversible)
   imidazole-4-acetaldehyde [mitochondria] -> imidazole-4-acetaldehyde [cytosol]

337. HMR_4953
   beta-alanine [cytosol] -> beta-alanine [mitochondria]

338. (reversible)
   beta-alanine [mitochondria] -> beta-alanine [cytosol]

339. (arm)
   3alpha,7alpha,12alpha-trihydroxy-5beta-cholestanate -> pmet_HMR_1620  (cytosol)
   Genes: SLC27A5 or SLC27A2

340. (No1)
   0.00017815 prot_Q9Y2P5 [extracellular] + pmet_HMR_1620 [cytosol] -> 3alpha,7alpha,12alpha-trihydroxy-5beta-cholestanate [mitochondria]
   Genes: SLC27A5

341. (reversible) (arm)
   3alpha,7alpha,12alpha-trihydroxy-5beta-cholestanate -> pmet_HMR_1620_REV  (mitochondria)
   Genes: SLC27A5 or SLC27A2

342. (reversible) (No1)
   0.00017815 prot_Q9Y2P5 [extracellular] + pmet_HMR_1620_REV [mitochondria] -> 3alpha,7alpha,12alpha-trihydroxy-5beta-cholestanate [cytosol]
   Genes: SLC27A5

343. (reversible) (No2)
   0.00023148 prot_O14975 [extracellular] + pmet_HMR_1620_REV [mitochondria] -> 3alpha,7alpha,12alpha-trihydroxy-5beta-cholestanate [cytosol]
   Genes: SLC27A2

344. (No2)
   0.00023148 prot_O14975 [extracellular] + pmet_HMR_1620 [cytosol] -> 3alpha,7alpha,12alpha-trihydroxy-5beta-cholestanate [mitochondria]
   Genes: SLC27A2

345. (No1)
   25(R)THCA-CoA [cytosol] + 0.00061492 prot_Q9UNU6 [extracellular] -> 25(R)THCA-CoA [mitochondria]
   Genes: CYP8B1

346. (reversible) (No1)
   25(R)THCA-CoA [mitochondria] + 0.00061492 prot_Q9UNU6 [extracellular] -> 25(R)THCA-CoA [cytosol]
   Genes: CYP8B1

347. (arm)
   3alpha,7alpha-dihydroxy-5beta-cholestanate -> pmet_HMR_1694  (cytosol)
   Genes: ACAA1 or HADHB or MYO5B or ACAA2

348. (No1)
   1.8769e-05 prot_P09110 [extracellular] + pmet_HMR_1694 [cytosol] -> 3alpha,7alpha-dihydroxy-5beta-cholestanate [mitochondria]
   Genes: ACAA1

349. (reversible) (arm)
   3alpha,7alpha-dihydroxy-5beta-cholestanate -> pmet_HMR_1694_REV  (mitochondria)
   Genes: ACAA1 or HADHB or MYO5B or ACAA2

350. (reversible) (No1)
   1.8769e-05 prot_P09110 [extracellular] + pmet_HMR_1694_REV [mitochondria] -> 3alpha,7alpha-dihydroxy-5beta-cholestanate [cytosol]
   Genes: ACAA1

351. (reversible) (No2)
   1.8769e-05 prot_P55084 [extracellular] + pmet_HMR_1694_REV [mitochondria] -> 3alpha,7alpha-dihydroxy-5beta-cholestanate [cytosol]
   Genes: HADHB

352. (reversible) (No3)
   1.8769e-05 prot_Q9ULV0 [extracellular] + pmet_HMR_1694_REV [mitochondria] -> 3alpha,7alpha-dihydroxy-5beta-cholestanate [cytosol]
   Genes: MYO5B

353. (reversible) (No4)
   1.8769e-05 prot_P42765 [extracellular] + pmet_HMR_1694_REV [mitochondria] -> 3alpha,7alpha-dihydroxy-5beta-cholestanate [cytosol]
   Genes: ACAA2

354. (No2)
   1.8769e-05 prot_P55084 [extracellular] + pmet_HMR_1694 [cytosol] -> 3alpha,7alpha-dihydroxy-5beta-cholestanate [mitochondria]
   Genes: HADHB

355. (No3)
   1.8769e-05 prot_Q9ULV0 [extracellular] + pmet_HMR_1694 [cytosol] -> 3alpha,7alpha-dihydroxy-5beta-cholestanate [mitochondria]
   Genes: MYO5B

356. (No4)
   1.8769e-05 prot_P42765 [extracellular] + pmet_HMR_1694 [cytosol] -> 3alpha,7alpha-dihydroxy-5beta-cholestanate [mitochondria]
   Genes: ACAA2

Subsystem: Transport, mitochondrial